gluconeogenesis I in Scytosiphon promiscuus
Subsystem of 16bestgem Scytosiphon promiscuus MALE, a genome-scale metabolic model of Scytosiphon promiscuus. It holds 12 reactions and 72 genes.

reaction | equation | compartment | EC | gene rule | PMID
1.1.1.39-RXN: (S)-Malate:NADP+ oxidoreductase(oxaloacetate-decarboxylating) | (S)-malate + NAD+ -> NADH + pyruvate + CO2 | cytosol | - | (S_promiscuus_M_contig24_7197_1) or (S_promiscuus_M_contig2_4799_1) or (S_promiscuus_M_contig11_1421_1) or (S_promiscuus_M_contig12_1847_1) | -
2PGADEHYDRAT-RXN: 2-Phospho-D-glycerate hydro-lyase | 2-phospho-D-glycerate <-> phosphoenolpyruvate + H2O | cytosol | - | (S_promiscuus_M_contig14_2866_1) or (S_promiscuus_M_contig4_12123_1) or (S_promiscuus_M_contig13_2275_1) or (S_promiscuus_M_contig30_9597_1) | -
PEPCARBOXYKIN-RXN: ATP:oxaloacetate carboxy-lyase (transphosphorylating) | oxaloacetate + ATP <-> CO2 + phosphoenolpyruvate + ADP | cytosol | - | S_promiscuus_M_contig21_6038_1 | -
3PGAREARR-RXN: phosphoglycerate mutase | 2-phospho-D-glycerate <-> 3-phospho-D-glycerate | cytosol | - | (S_promiscuus_M_contig9_19031_1) or (S_promiscuus_M_contig3_8798_1) or (S_promiscuus_M_contig3_9419_1 and S_promiscuus_M_contig3_9418_1) or (S_promiscuus_M_contig26_7517_1) or (S_promiscuus_M_contig39_11801_1) or (S_promiscuus_M_contig1_509_1) or (S_promiscuus_M_contig52_15290_1) or (S_promiscuus_M_contig59_15895_1) or (S_promiscuus_M_contig31_9927_1) or (S_promiscuus_M_contig36_11178_1) or (S_promiscuus_M_contig14_2893_1) or (S_promiscuus_M_contig9_19121_1) | -
PHOSGLYPHOS-RXN: ATP:3-phospho-D-glycerate 1-phosphotransferase | 3-phospho-D-glycerate + ATP <-> 3-phospho-D-glyceroyl phosphate + ADP | cytosol | - | (S_promiscuus_M_contig2_5305_1) or (S_promiscuus_M_contig4_12654_1) or (S_promiscuus_M_contig19_4571_1) or (S_promiscuus_M_contig36_11152_1) or (S_promiscuus_M_contig19_4481_1) or (S_promiscuus_M_contig34_10779_1) or (S_promiscuus_M_contig22_6421_1) or (S_promiscuus_M_contig23_6772_1) or (S_promiscuus_M_contig19_4571_1 and S_promiscuus_M_contig36_11152_1) or (S_promiscuus_M_contig5_14564_1 and S_promiscuus_M_contig22_6421_1 and S_promiscuus_M_contig5_14565_1) | -
GAPOXNPHOSPHN-RXN: D-Glyceraldehyde-3-phosphate:NAD+ oxidoreductase(phosphorylating) | D-glyceraldehyde 3-phosphate + phosphate + NAD+ <-> H+ + 3-phospho-D-glyceroyl phosphate + NADH | cytosol | - | (S_promiscuus_M_contig22_6542_1) or (S_promiscuus_M_contig22_6363_1) or (S_promiscuus_M_contig5_14657_1) or (S_promiscuus_M_contig18_4263_1) or (S_promiscuus_M_contig62_16767_1) or (S_promiscuus_M_contig32_10142_1) or (S_promiscuus_M_contig65_16864_1) or (S_promiscuus_M_contig22_6542_1 and S_promiscuus_M_contig62_16767_1) | -
F16ALDOLASE-RXN: 1,6-Diphosphofructose aldolase | β-D-fructofuranose 1,6-bisphosphate <-> D-glyceraldehyde 3-phosphate + glycerone phosphate | cytosol | - | (S_promiscuus_M_contig56_15638_1 and S_promiscuus_M_contig56_15637_1) or (S_promiscuus_M_contig11_1594_1) or (S_promiscuus_M_contig48_14054_1) or (S_promiscuus_M_contig6_15980_1) or (S_promiscuus_M_contig2_5274_1) or (S_promiscuus_M_contig7_17065_1) or (S_promiscuus_M_contig4_12542_1) or (S_promiscuus_M_contig16_3410_1) or (S_promiscuus_M_contig9_18998_1) or (S_promiscuus_M_contig56_15638_1) or (S_promiscuus_M_contig56_15637_1) or (S_promiscuus_M_contig4_12542_1 and S_promiscuus_M_contig9_18998_1) or (S_promiscuus_M_contig44_13467_1) or (S_promiscuus_M_contig11_1518_1) | -
TRIOSEPISOMERIZATION-RXN: D-Glyceraldehyde-3-phosphate ketol-isomerase | D-glyceraldehyde 3-phosphate <-> glycerone phosphate | cytosol | - | (S_promiscuus_M_contig22_6542_1) or (S_promiscuus_M_contig65_16864_1) or (S_promiscuus_M_contig31_9842_1) or (S_promiscuus_M_contig22_6421_1) | -
F16BDEPHOS-RXN: fructose 1,6-bisphosphate 1-phosphatase | β-D-fructofuranose 1,6-bisphosphate + H2O -> β-D-fructofuranose 6-phosphate + phosphate | cytosol | - | (S_promiscuus_M_contig16_3746_1) or (S_promiscuus_M_contig6_16191_1) or (S_promiscuus_M_contig6_16606_1) or (S_promiscuus_M_contig32_10339_1) or (S_promiscuus_M_contig6_16191_1 and S_promiscuus_M_contig5_14625_1) or (S_promiscuus_M_contig4_12152_1) or (S_promiscuus_M_contig5_14625_1) or (S_promiscuus_M_contig37_11357_1) or (S_promiscuus_M_contig3_9182_1) | -
PGLUCISOM-RXN: beta-D-Glucose 6-phosphate ketol-isomerase | α-D-glucose 6-phosphate <-> β-D-fructofuranose 6-phosphate | cytosol | - | (S_promiscuus_M_contig18_4293_1) or (S_promiscuus_M_contig46_13898_1) or (S_promiscuus_M_contig12_1845_1) or (S_promiscuus_M_contig21_6187_1) or (S_promiscuus_M_contig12_1845_1 and S_promiscuus_M_contig46_13898_1) | -
MALATE-DEH-RXN: (S)-malate:NAD+ oxidoreductase | (S)-malate + NAD+ <-> oxaloacetate + NADH + H+ | cytosol | - | (S_promiscuus_M_contig9_18647_1) or (S_promiscuus_M_contig7_17309_1 and S_promiscuus_M_contig17_3836_1) or (S_promiscuus_M_contig7_17443_1) or (S_promiscuus_M_contig9_19115_1) or (S_promiscuus_M_contig17_3836_1) or (S_promiscuus_M_contig7_17309_1) or (S_promiscuus_M_contig21_6084_1) | -
MALIC-NADP-RXN: (S)-Malate:NADP+ oxidoreductase(oxaloacetate-decarboxylating) | (S)-malate + NADP+ -> pyruvate + CO2 + NADPH | cytosol | - | (S_promiscuus_M_contig24_7197_1) or (S_promiscuus_M_contig2_4799_1) or (S_promiscuus_M_contig8_18466_1) or (S_promiscuus_M_contig11_1421_1) or (S_promiscuus_M_contig12_1847_1) or (S_promiscuus_M_contig8_18467_1) | -